A pathway in Bos taurus.

Interactions (the order is not curated; it follows the arrows of the diagram):
1. Alanine => 1-Deoxy-3-ketosphinganine (catalysed by SPTLC1; bound by Palmitoyl-CoA)
2. 1-Deoxy-3-ketosphinganine => 1-deoxysphinganine (catalysed by KDSR)
3. 1-deoxysphinganine => 1-Deoxydihydroceramide (catalysed by (CERS4, CERS1, CERS2, CERS3, CERS5, CERS6, [Serine metabolism]))
4. 1-Deoxydihydroceramide => 1-deoxysphinganine (catalysed by ASAH1)
5. 1-Deoxydihydroceramide => 1-Deoxyceramide (catalysed by DES)
6. 1-Deoxyceramide => 1-Deoxysphingosine (catalysed by (CERS4, CERS1, CERS2, CERS3, CERS5, CERS6))
7. 1-Deoxysphingosine => 1-Deoxyceramide (catalysed by ASAH1)
8. Serine => 3-Ketosphinganine (catalysed by SPTLC1; bound by Palmitoyl-CoA)
9. 3-Ketosphinganine => Sphinganine (catalysed by KDSR)
10. Sphinganine => Dihydroceramide (catalysed by (CERS4, CERS1, CERS2, CERS3, CERS5, CERS6, [Serine metabolism]))
11. Dihydroceramide => Sphinganine (catalysed by ASAH1)
12. Dihydroceramide => Ceramide (catalysed by DES)
13. Ceramide => Glucosylceramide (catalysed by UGCG)
14. Ceramide => Sphingomyelin (catalysed by (SGMS2, SGMS1))
15. Ceramide => 1-O-acyl-ceramide (catalysed by DGAT1)
16. Ceramide => Sphingosine (catalysed by (CERS4, CERS1, CERS2, CERS3, CERS5, CERS6))
17. Ceramide => CerP(d18:1/16:0) (catalysed by CERK)
18. Ceramide => Galactosylceramide (catalysed by UGT8)
19. Glucosylceramide => Lactosylceramide (catalysed by B4GALT1)
20. Lactosylceramide => Lc3Cer (catalysed by B3GNT5)
21. Lactosylceramide => Isogloboside iGb3Cer (catalysed by A3GALT2)
22. Lactosylceramide => GA2 (catalysed by B4GALNT1)
23. Lactosylceramide => Globoside Gb3Cer (catalysed by A4GALT)
24. Sphingosine => Ceramide (catalysed by ASAH1)
25. Sphingosine => Sphingosine-1-phosphate (catalysed by S1P)
26. Sphingosine-1-phosphate => Sphingosine (catalysed by SPHK1)
27. Sphingosine-1-phosphate cleaves Phosphoethanolamine (catalysed by S1P lyase; this step cleaves Hexadecenal)
28. Galactosylceramide cleaves Sulphatide (this step cleaves Ganglioside GM4)

Also drawn, without a connecting line: CERS1; CERS2; CERS3; CERS5; CERS4; CERS6; SGMS1; SGMS2

Genes and proteins (22): CERS4, UGT8, UGCG, B3GNT5, KDSR, SPTLC1, DGAT1, B4GALNT1, CERK, ASAH1, A4GALT, CERS1, A3GALT2, SGMS2, CERS2, SPHK1, SGMS1, CERS3, DES, B4GALT1, CERS5, CERS6

Metabolites: Alanine, Ceramide, Sphingosine-1-phosphate, 3-Ketosphinganine, Hexadecenal, Serine, Lc3Cer, 1-O-acyl-ceramide, Phosphoethanolamine, GA2, CerP(d18:1/16:0), Ganglioside GM4, Sulphatide, Sphinganine, Sphingosine, Dihydroceramide, Galactosylceramide, Lactosylceramide, Globoside Gb3Cer, S1P, Sphingomyelin, Palmitoyl-CoA, Glucosylceramide, Isogloboside iGb3Cer, 1-Deoxyceramide, 1-Deoxy-3-ketosphinganine, 1-deoxysphinganine, 1-Deoxysphingosine, 1-Deoxydihydroceramide

This is the pathway: Synthesis of ceramides and 1-deoxyceramides
Organism: Bos taurus. WikiPathways WP5194.
This pathway was inferred from Homo sapiens pathway WP5194.gpml (WP5194_r134708) with a 96.0% conversion rate.
Classified as: ceramide signaling pathway; lacto-series glycosphingolipid metabolic pathway; animal cell; sphingolipid biosynthetic pathway

Synthesis of ceramides and 1-deoxyceramides from serine and alanine, respectively, including the synthesis of complex glycosphingolipids in humans. Multiple complex sphingolipid synthesis reactions were added to improve pathway versatility. 1-Deoxyceramide synthesis shows many similarities with ceramide synthesis but has much less documentation, hence this comprehensive figure.

Linked pathways: Sphingolipid metabolism overview; Sphingolipid pathway; Serine metabolism
Notes on components:
- DGAT1: Uncertain, source material did not specify what protein isoform is responsible for this reaction.
Literature for components:
- UGT8: PMID 29602400
- GA2: PMID 29602400
- CerP(d18:1/16:0): PMID 29602400
- KDSR: PMID 33630410
- SPTLC1: PMID 33630410
- DGAT1: PMID 29602400
- CERK: PMID 29602400
- ASAH1: PMID 33630410
- S1P: PMID 33630410
- DES: PMID 33630410
- 1-Deoxyceramide: PMID 33630410
- 1-Deoxy-3-ketosphinganine: PMID 33630410
- 1-Deoxysphingosine: PMID 33630410
- 1-Deoxydihydroceramide: PMID 33630410
- B4GALT1: PMID 33673027
References:
- Shayman JA . PMID 29602400
- Chatterjee S et al. (2021) Convergence: Lactosylceramide-Centric Signaling Pathways Induce Inflammation, Oxidative Stress, and Other Phenotypic Outcomes. Int J Mol Sci. PMID 33673027
- Sen P et al. (2021) 1-Deoxyceramides - Key players in lipotoxicity and progression to type 2 diabetes? Acta Physiol (Oxf). PMID 33630410